Ubiquinone biosynthesis in Serratia odorifera DSM 4582

Class: Cofactor biosynthesis. Proteins placed by automatic annotation (unreviewed entries).

Member: chorismate lyase (EC 4.1.3.40). Genes: ubiC (HMPREF0758_1704, D4E0K4)
  chorismate = 4-hydroxybenzoate + pyruvate [RHEA:16505]
Member: 4-hydroxybenzoate polyprenyltransferase (EC 2.5.1.39). Genes: ubiA (HMPREF0758_1705, D4E0K5)
  all-trans-octaprenyl diphosphate + 4-hydroxybenzoate = 4-hydroxy-3-(all-trans-octaprenyl)benzoate + diphosphate [RHEA:27782]
Member: 2-methoxy-6-polyprenyl-1,4-benzoquinol methylase (EC 2.1.1.201); demethylmenaquinone methyltransferase (EC 2.1.1.163). Genes: ubiE (HMPREF0758_1634, D4E0D4)
  a 2-methoxy-6-(all-trans-polyprenyl)benzene-1,4-diol + S-adenosyl-L-methionine = a 5-methoxy-2-methyl-3-(all-trans-polyprenyl)benzene-1,4-diol + S-adenosyl-L-homocysteine + H(+) [RHEA:28286]
  a 2-demethylmenaquinol + S-adenosyl-L-methionine = a menaquinol + S-adenosyl-L-homocysteine + H(+) [RHEA:42640]
Member: 4-hydroxy-3-polyprenylbenzoate decarboxylase (EC 4.1.1.98). Genes: ubiD (HMPREF0758_1642, D4E0E2)
  a 4-hydroxy-3-(all-trans-polyprenyl)benzoate + H(+) = a 2-(all-trans-polyprenyl)phenol + CO2 [RHEA:41680]
Member: 3-demethylubiquinol 3-O-methyltransferase (EC 2.1.1.64); 2-polyprenyl-6-hydroxyphenol methylase (EC 2.1.1.222). Genes: ubiG (HMPREF0758_2830, D4E3T0)
  a 3-demethylubiquinol + S-adenosyl-L-methionine = a ubiquinol + S-adenosyl-L-homocysteine + H(+) [RHEA:44380]
  a 3-(all-trans-polyprenyl)benzene-1,2-diol + S-adenosyl-L-methionine = a 2-methoxy-6-(all-trans-polyprenyl)phenol + S-adenosyl-L-homocysteine + H(+) [RHEA:31411]
Other members. Genes: yhbT (HMPREF0758_0788, D4DY05), ecs2 (HMPREF0758_0792, D4DY09), ubiJ (HMPREF0758_1635, D4E0D5), ubiB (HMPREF0758_1636, D4E0D6), ubiK (HMPREF0758_1945, D4E1H1), ubiH (HMPREF0758_2212, D4E212), ubiF (HMPREF0758_2213, D4E213), ubiF (HMPREF0758_4894, D4E9P4)
